Organism: Brassica napus
Source: MapMan bin assignment (PLAZA 5.0)

Genes assigned to this bin (18):
C04p30470, A02p24790, A09p01950, A06p14790, A04p00560, C05p16940, C08p37500, A10p28750, C09p69080, A07p40190, C06p48540, C06p33390, A03p31030, C03p37820, C09p02040, A07p29450, C02p39370, A09p54590

MapMan bin: Cell wall organisation > hemicellulose > xyloglucan > biosynthesis > 1,6-alpha-xylosyltransferase (XXT)
Identifier: 21.2.1.1.2
Parent bin: Cell wall organisation > hemicellulose > xyloglucan > biosynthesis
